Asparagine Biosynthesis (SMP0393902, PW403947)

Organism: Bacteroides eggerthii 1_2_48FAA
Category: Metabolite Pathway / Metabolic
Propagated by homology from SMP0000833

Proteins:
Aspartate--ammonia ligase; Aminotransferase

Genes in the diagram:
HMPREF1016_02925, asnA, HMPREF1016_02904, HMPREF1016_02877, HMPREF1016_02939, HMPREF1016_02774

Summary:
Asparagine is an amino acid used in protein synthesis, specifically the biosynthesis of glycoproteins. In E.coli, L-asparagine can be synthesized from L-aspartic acid by either utilizing asparagine synthetase B with L-glutamine or ammonia. Both reactions are driven by ATP however the reaction with ammonia utilizes both asparagine synthetase B and aspartate-ammonia ligase.